beta-Lactam resistance - Gemmata sp. SH-PL17
KEGG pathway ges01501
Organism: Gemmata sp. SH-PL17 (Prokaryotes > Bacteria > Planctomycetota > Gemmata)
Genes are placed on KEGG's reference pathway by orthology. The organism may not use every step.
Class: Human Diseases > Drug resistance: antimicrobial

The beta-lactam antibiotics are the most widely used group of antibiotics, which exert their effect by interfering with the structural crosslinking of peptidoglycans in bacterial cell walls. Over the past decades, a rapid increase in the number of beta-lactam-resistant clinical isolates is observed. Bacterial resistance to beta-lactam antibiotics can be achieved by any of the following strategies: producing inactivating enzymes called beta-lactamases, altering the beta-lactam targets of penicillin-binding proteins (PBPs), reducing transport of beta-lactams into the periplasmic space via changes in porins, and using the mechanisms for exclusion of beta-lactams by way of efflux pumps. Resistance may result from intrinsic properties of organisms, through gene mutations, and through plasmid- and transposon-specified genes.

## Interactions and regulation (reference wiring, genes placed by orthology)
- per1 inhibits beta-Lactam antibiotics.
- beta-Lactam antibiotics inhibits the complex of bepD_1 + ttgI.

## Genes
- per1 (VT84_19440): Extended-spectrum beta-lactamase PER-1 precursor [K17836; EC 3.5.2.6]
- bepD_1 (VT84_00805): Efflux pump periplasmic linker BepD precursor [K03585]
- ttgI (VT84_00795): Toluene efflux pump outer membrane protein TtgI precursor [K18139]
